Arachidonic acid metabolism in Pseudomonas syringae pv. phaseolicola (strain 1448A / Race 6)
Subsystem of Path2Models BMID000000141850, a genome-scale metabolic model of Pseudomonas syringae pv. phaseolicola (strain 1448A / Race 6). It holds 3 reactions and 5 genes.
The model assigns no subsystems; reactions are grouped by the KEGG pathway of their KEGG reaction, so a group may be only a fragment of its pathway. Arrows are two-way because the pipeline did not curate directions.

- 15(S)-HPETE(1-) + 2 glutathione <-> glutathione disulfide(2-) + H2O + 15(S)-HETE(1-) in the intracellular. Glutathione: 15-HPETE oxidoreductase (EC 1.11.1.9), encoded by PSPPH_1059 or PSPPH_3629 or PSPPH_3690.
- 2 glutathione + 5(S)-HPTE <-> glutathione disulfide(2-) + H2O + 5-hydroxy-6E,8Z,11Z,14Z-icosatetraenoate in the intracellular. Glutathione: 5-HPETE oxidoreductase (EC 1.11.1.9), encoded by PSPPH_1059 or PSPPH_3629 or PSPPH_3690.
- H(+) + an L-amino acid + leukotriene C4 <-> 5-L-glutamyl amino acid + leukotriene D4 in the intracellular. (5-Glutamyl)-peptide:amino-acid 5-glutamyltransferase (EC 2.3.2.2), encoded by PSPPH_0701 or PSPPH_2783.

Genes: PSPPH_1059, PSPPH_3629, PSPPH_3690, PSPPH_0701, PSPPH_2783